Pathway: Other types of O-glycan biosynthesis - Cutibacterium granulosum
KEGG pathway cgrn00514
Organism: Cutibacterium granulosum (Prokaryotes > Bacteria > Actinomycetota > Cutibacterium)
Derived from the reference map by orthology, which does not show that the pathway is active here.
Class: Metabolism > Glycan biosynthesis and metabolism

Reactions
  Dolichyl phosphate D-mannose + [Protein]-L-serine <=> Dolichyl phosphate + G13027 (R07620, EC 2.4.1.109). Catalysed by dolichyl-phosphate-mannose-protein mannosyltransferase: 4412665_00842.
